Organism: Chryseobacterium luteum. Proteins placed by automatic annotation (unreviewed entries).

Member: tRNA (guanine(46)-N(7))-methyltransferase (EC 2.1.1.33). Genes: trmB (IX38_14945, A0A085ZBI7)
  guanosine(46) in tRNA + S-adenosyl-L-methionine = N(7)-methylguanosine(46) in tRNA + S-adenosyl-L-homocysteine [RHEA:42708]

Pathway: N(7)-methylguanine-tRNA biosynthesis (trna modification) in Chryseobacterium luteum.
